Complex: Predicted complex AHSA1-IRF3-PSEN2
Organism: Homo sapiens
Complex Portal accession: CPX-22960

Components:
1. AHSA1 (Activator of 90 kDa heat shock protein ATPase homolog 1, UniProt O95433)
2. PSEN2 (Presenilin-2, UniProt P49810)
3. IRF3 (Interferon regulatory factor 3, UniProt Q14653)

hu.MAP: huMAP3_05514.1
Evidence: machine learning method evidence used in automatic assertion (ECO:0008004)